Organism: Marchantia polymorpha
Source: MpolymorphaCyc enzyme list, placed on PMN pathways by enzyme name (computationally predicted pathway/genome database)

Reaction steps:
1. chitin + H2O => 2 chitodextrin (EC 3.2.1.14)
   enzyme: endochitinase, encoded by Mapoly0118s0041, Mapoly0020s0126, Mapoly0040s0034, Mapoly0098s0022, Mapoly0062s0074, Mapoly0110s0035, Mapoly0031s0021, Mapoly0106s0016, Mapoly0044s0030, Mapoly0116s0045, Mapoly0116s0046, Mapoly0116s0048, Mapoly0147s0004, Mapoly0147s0041, Mapoly0147s0042, Mapoly0147s0043, Mapoly0147s0044, Mapoly0092s0054, Mapoly0023s0114, Mapoly0352s0004, Mapoly0069s0089, Mapoly0069s0092, Mapoly0081s0081, Mapoly0015s0159, Mapoly0196s0008, Mapoly0117s0050

Genes (26): Mapoly0118s0041, Mapoly0020s0126, Mapoly0040s0034, Mapoly0098s0022, Mapoly0062s0074, Mapoly0110s0035, Mapoly0031s0021, Mapoly0106s0016, Mapoly0044s0030, Mapoly0116s0045, Mapoly0116s0046, Mapoly0116s0048, Mapoly0147s0004, Mapoly0147s0041, Mapoly0147s0042, Mapoly0147s0043, Mapoly0147s0044, Mapoly0092s0054, Mapoly0023s0114, Mapoly0352s0004, Mapoly0069s0089, Mapoly0069s0092, Mapoly0081s0081, Mapoly0015s0159, Mapoly0196s0008, Mapoly0117s0050

This is the pathway chitin degradation III (carnivorous plants)

Identifier: PWY-6814
Pathway class: Chitin Degradation
Evidence in the reference record: computational

Summary (from the reference record of this pathway):
A few plants have specialized their physiology to consume and digest insects as a source of nutrients [PMID 20009546]. There are several species of such carnivorous plants, Nepenthes popularly known as the pitcher plant is one such plant. The pitchers are specialized morphological adaptations geared to trap, retain and digest insects [PMID 21135573]. The pitcher contains fluids rich in digestive enzymes and is highly acidic. Studies have shown that, when a prey is trapped, the pH in the picther fluid drops. This is considered a significant step for digestion and absorption of prey-derived nutrients. The lowering of pH or acidification is brought about by proton-pumps. In this study [PMID 11525511], three kinds of pumps were identified which are spatially distributed in the pitchers. Plasma-membrane (PM) H+-ATPase gene, NaPHA3, was considerably higher in the pitchers followed by the putative vacuolar H+-ATPase gene, NaVHA1, or the putative vacuolar H+-pyrophosphatase gene, NaV-HP1. Expression analysis showed that PM H+-ATPase gene, Na-PHA1, was seen in the head cells of digestive glands in the lower part of pitchers, where proton extrusion may occur [PMID 11525511]. Several other enzymes are reported in the pitcher fluids such as beta-D-xylosidase, beta-1,3-glucanase and chitinases. The exact sequence of biochemical digestion of prey is yet to be elucidated, here we have shown a metabolic cluster of reactions that have been characterized so far: a) proton pumps, and b) chitinases from pitchers of Nepenthes [PMID 18183948]. The chitinases are essential for the degradation of the hard chitin exteriors of the insect preys.
